Zpz_sc02242.1.g00040.1.am.mkhc targets (part 5 of 9)
Zoysia pacifica, PlantRegMap

Genes with the motif in their promoter, continued:
Zpz_sc00965.1.g00090.1.sm.mkhc Zpz_sc00965.1.g00150.1.am.mk Zpz_sc00966.1.g00080.1.am.mk Zpz_sc00966.1.g00100.1.sm.mk Zpz_sc00966.1.g00140.1.am.mkhc Zpz_sc00966.1.g00150.1.sm.mkhc Zpz_sc00966.1.g00160.1.am.mk Zpz_sc00966.1.g00210.1.sm.mkhc Zpz_sc00966.1.g00250.1.sm.mk Zpz_sc00966.1.g00300.1.am.mkhc Zpz_sc00969.1.g00050.1.am.mk Zpz_sc00970.1.g00010.1.am.mk Zpz_sc00970.1.g00040.1.am.mk Zpz_sc00970.1.g00120.1.sm.mk Zpz_sc00970.1.g00140.1.sm.mk Zpz_sc00970.1.g00150.1.sm.mkhc Zpz_sc00971.1.g00010.1.am.mk Zpz_sc00971.1.g00100.1.am.mk Zpz_sc00972.1.g00090.1.am.mk Zpz_sc00972.1.g00100.1.am.mk Zpz_sc00975.1.g00050.1.am.mk Zpz_sc00975.1.g00090.1.am.mk Zpz_sc00976.1.g00080.1.am.mk Zpz_sc00978.1.g00090.1.am.mk Zpz_sc00978.1.g00100.1.am.mk
Zpz_sc00978.1.g00150.1.sm.mk Zpz_sc00979.1.g00020.1.am.mk Zpz_sc00979.1.g00070.1.am.mk Zpz_sc00979.1.g00140.1.am.mk Zpz_sc00980.1.g00070.1.am.mk Zpz_sc00980.1.g00140.1.sm.mkhc Zpz_sc00981.1.g00020.1.am.mk Zpz_sc00981.1.g00040.1.am.mk Zpz_sc00981.1.g00090.1.am.mk Zpz_sc00981.1.g00170.1.am.mk Zpz_sc00986.1.g00080.1.sm.mk Zpz_sc00986.1.g00240.1.sm.mkhc Zpz_sc00987.1.g00030.1.am.mk Zpz_sc00987.1.g00050.1.am.mk Zpz_sc00988.1.g00020.1.am.mk Zpz_sc00988.1.g00090.1.sm.mkhc Zpz_sc00988.1.g00120.1.am.mk Zpz_sc00989.1.g00080.1.sm.mkhc Zpz_sc00989.1.g00090.1.sm.mkhc Zpz_sc00990.1.g00010.1.sm.mkhc Zpz_sc00990.1.g00070.1.sm.mk Zpz_sc00990.1.g00110.1.sm.mk Zpz_sc00990.1.g00120.1.am.mk Zpz_sc00990.1.g00150.1.sm.mk Zpz_sc00990.1.g00160.1.sm.mk
Zpz_sc00990.1.g00180.1.sm.mkhc Zpz_sc00991.1.g00030.1.am.mk Zpz_sc00991.1.g00050.1.am.mk Zpz_sc00991.1.g00060.1.sm.mk Zpz_sc00992.1.g00090.1.am.mk Zpz_sc00992.1.g00130.1.am.mk Zpz_sc00992.1.g00140.1.am.mk Zpz_sc00994.1.g00010.1.am.mkhc Zpz_sc00995.1.g00010.1.am.mk Zpz_sc00996.1.g00010.1.sm.mk Zpz_sc00996.1.g00080.1.am.mk Zpz_sc00996.1.g00150.1.sm.mk Zpz_sc00997.1.g00060.1.am.mk Zpz_sc00998.1.g00110.1.am.mk Zpz_sc00998.1.g00120.1.sm.mkhc Zpz_sc00998.1.g00260.1.sm.mk Zpz_sc00998.1.g00280.1.am.mk Zpz_sc00998.1.g00290.1.sm.mkhc Zpz_sc00999.1.g00070.1.am.mk Zpz_sc01002.1.g00050.1.am.mk Zpz_sc01002.1.g00090.1.sm.mkhc Zpz_sc01002.1.g00100.1.am.mk Zpz_sc01002.1.g00130.1.am.mk Zpz_sc01003.1.g00050.1.am.mk Zpz_sc01003.1.g00240.1.sm.mkhc
Zpz_sc01003.1.g00280.1.am.mkhc Zpz_sc01004.1.g00070.1.am.mk Zpz_sc01004.1.g00080.1.am.mk Zpz_sc01005.1.g00080.1.sm.mkhc Zpz_sc01005.1.g00090.1.am.mk Zpz_sc01005.1.g00100.1.sm.mkhc Zpz_sc01005.1.g00120.1.am.mkhc Zpz_sc01005.1.g00140.1.sm.mk Zpz_sc01006.1.g00100.1.sm.mkhc Zpz_sc01006.1.g00180.1.am.mk Zpz_sc01006.1.g00210.1.am.mk Zpz_sc01007.1.g00020.1.am.mk Zpz_sc01007.1.g00040.1.am.mk Zpz_sc01008.1.g00080.1.sm.mkhc Zpz_sc01008.1.g00120.1.am.mk Zpz_sc01008.1.g00150.1.am.mk Zpz_sc01008.1.g00260.1.am.mk Zpz_sc01010.1.g00100.1.am.mk Zpz_sc01010.1.g00130.1.am.mk Zpz_sc01012.1.g00040.1.sm.mkhc Zpz_sc01012.1.g00080.1.sm.mk Zpz_sc01012.1.g00140.1.am.mk Zpz_sc01012.1.g00150.1.am.mk Zpz_sc01014.1.g00040.1.am.mk Zpz_sc01014.1.g00090.1.am.mk
Zpz_sc01014.1.g00120.1.sm.mk Zpz_sc01015.1.g00020.1.sm.mk Zpz_sc01015.1.g00100.1.sm.mk Zpz_sc01016.1.g00050.1.sm.mkhc Zpz_sc01017.1.g00060.1.sm.mkhc Zpz_sc01017.1.g00190.1.am.mkhc Zpz_sc01017.1.g00220.1.am.mk Zpz_sc01019.1.g00060.1.sm.mkhc Zpz_sc01019.1.g00090.1.am.mkhc Zpz_sc01019.1.g00280.1.sm.mkhc Zpz_sc01019.1.g00290.1.sm.mk Zpz_sc01020.1.g00040.1.sm.mkhc Zpz_sc01020.1.g00070.1.sm.mkhc Zpz_sc01020.1.g00080.1.am.mk Zpz_sc01020.1.g00100.1.sm.mkhc Zpz_sc01020.1.g00140.1.sm.mkhc Zpz_sc01020.1.g00160.1.am.mk Zpz_sc01021.1.g00060.1.es.mkhc Zpz_sc01022.1.g00060.1.am.mk Zpz_sc01022.1.g00100.1.am.mk Zpz_sc01022.1.g00140.1.es.mkhc Zpz_sc01022.1.g00170.1.sm.mkhc Zpz_sc01023.1.g00010.1.sm.mkhc Zpz_sc01023.1.g00020.1.sm.mkhc Zpz_sc01024.1.g00060.1.sm.mkhc
Zpz_sc01025.1.g00010.1.am.mk Zpz_sc01025.1.g00090.1.am.mk Zpz_sc01025.1.g00100.1.am.mk Zpz_sc01025.1.g00140.1.sm.mkhc Zpz_sc01025.1.g00190.1.sm.mkhc Zpz_sc01025.1.g00220.1.am.mk Zpz_sc01026.1.g00010.1.sm.mk Zpz_sc01026.1.g00200.1.sm.mk Zpz_sc01027.1.g00110.1.sm.mk Zpz_sc01027.1.g00120.1.sm.mkhc Zpz_sc01027.1.g00140.1.sm.mk Zpz_sc01028.1.g00070.1.am.mk Zpz_sc01028.1.g00090.1.sm.mk Zpz_sc01028.1.g00100.1.sm.mkhc Zpz_sc01030.1.g00100.1.am.mk Zpz_sc01031.1.g00010.1.sm.mkhc Zpz_sc01031.1.g00030.1.am.mk Zpz_sc01032.1.g00020.1.am.mk Zpz_sc01032.1.g00130.1.am.mk Zpz_sc01032.1.g00140.1.sm.mk Zpz_sc01032.1.g00230.1.am.mk Zpz_sc01033.1.g00060.1.es.mkhc Zpz_sc01033.1.g00090.1.sm.mkhc Zpz_sc01034.1.g00090.1.am.mk Zpz_sc01034.1.g00110.1.sm.mkhc
Zpz_sc01034.1.g00170.1.am.mk Zpz_sc01034.1.g00180.1.sm.mkhc Zpz_sc01034.1.g00200.1.sm.mkhc Zpz_sc01035.1.g00030.1.am.mk Zpz_sc01035.1.g00040.1.am.mk Zpz_sc01036.1.g00090.1.am.mk Zpz_sc01038.1.g00070.1.am.mk Zpz_sc01039.1.g00020.1.sm.mkhc Zpz_sc01039.1.g00200.1.sm.mk Zpz_sc01040.1.g00040.1.sm.mkhc Zpz_sc01041.1.g00090.1.sm.mk Zpz_sc01041.1.g00110.1.am.mk Zpz_sc01041.1.g00190.1.am.mk Zpz_sc01041.1.g00200.1.am.mk Zpz_sc01041.1.g00210.1.am.mk Zpz_sc01044.1.g00100.1.am.mk Zpz_sc01044.1.g00110.1.am.mk Zpz_sc01044.1.g00120.1.am.mk Zpz_sc01045.1.g00260.1.am.mk Zpz_sc01046.1.g00070.1.am.mk Zpz_sc01047.1.g00210.1.sm.mk Zpz_sc01047.1.g00230.1.am.mk Zpz_sc01048.1.g00060.1.am.mk Zpz_sc01048.1.g00110.1.am.mk Zpz_sc01048.1.g00120.1.am.mk
Zpz_sc01049.1.g00100.1.am.mk Zpz_sc01051.1.g00170.1.am.mk Zpz_sc01052.1.g00020.1.sm.mk Zpz_sc01054.1.g00080.1.am.mk Zpz_sc01055.1.g00130.1.sm.mk Zpz_sc01055.1.g00220.1.sm.mk Zpz_sc01055.1.g00230.1.am.mk Zpz_sc01056.1.g00030.1.am.mkhc Zpz_sc01056.1.g00060.1.am.mkhc Zpz_sc01056.1.g00100.1.am.mk Zpz_sc01056.1.g00110.1.sm.mkhc Zpz_sc01056.1.g00180.1.sm.mkhc Zpz_sc01056.1.g00190.1.sm.mk Zpz_sc01056.1.g00200.1.am.mkhc Zpz_sc01057.1.g00120.1.sm.mk Zpz_sc01058.1.g00020.1.am.mk Zpz_sc01058.1.g00120.1.am.mk Zpz_sc01060.1.g00040.1.sm.mkhc Zpz_sc01060.1.g00050.1.sm.mk Zpz_sc01060.1.g00060.1.sm.mkhc Zpz_sc01062.1.g00040.1.am.mk Zpz_sc01062.1.g00060.1.am.mk Zpz_sc01064.1.g00050.1.sm.mkhc Zpz_sc01064.1.g00090.1.sm.mk Zpz_sc01064.1.g00130.1.sm.mkhc
Zpz_sc01065.1.g00030.1.am.mk Zpz_sc01065.1.g00060.1.am.mk Zpz_sc01065.1.g00130.1.am.mk Zpz_sc01066.1.g00190.1.sm.mk Zpz_sc01067.1.g00250.1.sm.mkhc Zpz_sc01067.1.g00290.1.sm.mk Zpz_sc01068.1.g00120.1.sm.mkhc Zpz_sc01068.1.g00150.1.sm.mk Zpz_sc01069.1.g00040.1.sm.mk Zpz_sc01070.1.g00070.1.am.mkhc Zpz_sc01070.1.g00100.1.sm.mkhc Zpz_sc01070.1.g00150.1.sm.mkhc Zpz_sc01070.1.g00170.1.sm.mk Zpz_sc01070.1.g00200.1.am.mk Zpz_sc01072.1.g00010.1.am.mk Zpz_sc01072.1.g00080.1.am.mk Zpz_sc01072.1.g00120.1.sm.mkhc Zpz_sc01072.1.g00140.1.sm.mk Zpz_sc01072.1.g00150.1.sm.mk Zpz_sc01072.1.g00190.1.am.mk Zpz_sc01073.1.g00080.1.sm.mkhc Zpz_sc01073.1.g00090.1.sm.mkhc Zpz_sc01074.1.g00030.1.am.mk Zpz_sc01074.1.g00180.1.am.mk Zpz_sc01074.1.g00210.1.am.mk
Zpz_sc01075.1.g00090.1.sm.mkhc Zpz_sc01076.1.g00030.1.am.mk Zpz_sc01076.1.g00120.1.am.mk Zpz_sc01077.1.g00070.1.sm.mkhc Zpz_sc01078.1.g00190.1.sm.mkhc Zpz_sc01078.1.g00210.1.am.mk Zpz_sc01079.1.g00020.1.am.mkhc Zpz_sc01080.1.g00020.1.sm.mk Zpz_sc01080.1.g00060.1.sm.mkhc Zpz_sc01080.1.g00110.1.am.mk Zpz_sc01080.1.g00150.1.am.mk Zpz_sc01080.1.g00200.1.sm.mkhc Zpz_sc01081.1.g00070.1.sm.mkhc Zpz_sc01081.1.g00230.1.sm.mkhc Zpz_sc01081.1.g00240.1.am.mkhc Zpz_sc01082.1.g00020.1.sm.mkhc Zpz_sc01082.1.g00040.1.sm.mk Zpz_sc01083.1.g00090.1.sm.mk Zpz_sc01083.1.g00140.1.am.mk Zpz_sc01083.1.g00200.1.sm.mkhc Zpz_sc01084.1.g00070.1.am.mk Zpz_sc01084.1.g00120.1.sm.mkhc Zpz_sc01084.1.g00160.1.am.mk Zpz_sc01084.1.g00180.1.am.mk Zpz_sc01085.1.g00060.1.am.mk
Zpz_sc01085.1.g00200.1.sm.mkhc Zpz_sc01087.1.g00040.1.es.mkhc Zpz_sc01087.1.g00050.1.sm.mkhc Zpz_sc01087.1.g00120.1.sm.mkhc Zpz_sc01087.1.g00200.1.am.mk Zpz_sc01087.1.g00210.1.sm.mkhc Zpz_sc01088.1.g00140.1.am.mkhc Zpz_sc01088.1.g00190.1.am.mkhc Zpz_sc01088.1.g00210.1.sm.mkhc Zpz_sc01089.1.g00140.1.am.mk Zpz_sc01090.1.g00040.1.sm.mk Zpz_sc01090.1.g00130.1.sm.mkhc Zpz_sc01092.1.g00060.1.am.mkhc Zpz_sc01093.1.g00030.1.am.mk Zpz_sc01093.1.g00060.1.am.mk Zpz_sc01093.1.g00070.1.am.mk Zpz_sc01095.1.g00060.1.sm.mkhc Zpz_sc01095.1.g00150.1.sm.mkhc Zpz_sc01095.1.g00260.1.am.mk Zpz_sc01096.1.g00050.1.sm.mkhc Zpz_sc01096.1.g00170.1.sm.mk Zpz_sc01096.1.g00180.1.sm.mkhc Zpz_sc01097.1.g00010.1.am.mk Zpz_sc01097.1.g00020.1.am.mk Zpz_sc01098.1.g00170.1.sm.mk
Zpz_sc01101.1.g00010.1.sm.mk Zpz_sc01101.1.g00040.1.sm.mk Zpz_sc01101.1.g00060.1.sm.mkhc Zpz_sc01101.1.g00110.1.sm.mkhc Zpz_sc01101.1.g00190.1.sm.mk Zpz_sc01101.1.g00200.1.sm.mk Zpz_sc01101.1.g00230.1.sm.mk Zpz_sc01103.1.g00020.1.am.mk Zpz_sc01103.1.g00180.1.am.mkhc Zpz_sc01103.1.g00250.1.sm.mk Zpz_sc01104.1.g00100.1.sm.mk Zpz_sc01106.1.g00150.1.am.mk Zpz_sc01107.1.g00060.1.am.mk Zpz_sc01107.1.g00090.1.am.mkhc Zpz_sc01107.1.g00110.1.sm.mkhc Zpz_sc01107.1.g00220.1.am.mk Zpz_sc01107.1.g00230.1.sm.mk Zpz_sc01108.1.g00080.1.sm.mk Zpz_sc01108.1.g00090.1.am.mk Zpz_sc01108.1.g00140.1.am.mk Zpz_sc01108.1.g00180.1.sm.mk Zpz_sc01109.1.g00080.1.sm.mkhc Zpz_sc01109.1.g00090.1.sm.mk Zpz_sc01110.1.g00080.1.am.mk Zpz_sc01110.1.g00130.1.sm.mk
Zpz_sc01111.1.g00080.1.sm.mk Zpz_sc01112.1.g00010.1.am.mk Zpz_sc01112.1.g00020.1.sm.mk Zpz_sc01112.1.g00140.1.sm.mk Zpz_sc01114.1.g00060.1.sm.mkhc Zpz_sc01115.1.g00010.1.sm.mkhc Zpz_sc01115.1.g00020.1.am.mk Zpz_sc01115.1.g00130.1.am.mk Zpz_sc01115.1.g00140.1.sm.mkhc Zpz_sc01115.1.g00150.1.am.mkhc Zpz_sc01115.1.g00190.1.sm.mkhc Zpz_sc01115.1.g00220.1.sm.mk Zpz_sc01115.1.g00290.1.sm.mkhc Zpz_sc01116.1.g00020.1.am.mk Zpz_sc01118.1.g00020.1.am.mkhc Zpz_sc01119.1.g00050.1.sm.mk Zpz_sc01119.1.g00070.1.am.mk Zpz_sc01119.1.g00150.1.am.mk Zpz_sc01120.1.g00020.1.sm.mk Zpz_sc01120.1.g00050.1.sm.mkhc Zpz_sc01120.1.g00070.1.am.mkhc Zpz_sc01120.1.g00140.1.sm.mkhc Zpz_sc01120.1.g00160.1.sm.mk Zpz_sc01121.1.g00050.1.sm.mk Zpz_sc01121.1.g00150.1.am.mk
Zpz_sc01121.1.g00210.1.am.mk Zpz_sc01122.1.g00190.1.sm.mk Zpz_sc01122.1.g00200.1.sm.mk Zpz_sc01123.1.g00020.1.am.mk Zpz_sc01124.1.g00240.1.sm.mk Zpz_sc01125.1.g00060.1.am.mk Zpz_sc01125.1.g00110.1.sm.mkhc Zpz_sc01126.1.g00010.1.am.mk Zpz_sc01126.1.g00020.1.sm.mkhc Zpz_sc01126.1.g00030.1.sm.mk Zpz_sc01126.1.g00290.1.am.mk Zpz_sc01126.1.g00300.1.am.mk Zpz_sc01127.1.g00090.1.am.mk Zpz_sc01128.1.g00090.1.sm.mkhc Zpz_sc01128.1.g00180.1.am.mk Zpz_sc01128.1.g00260.1.sm.mk Zpz_sc01128.1.g00300.1.am.mk Zpz_sc01129.1.g00040.1.sm.mk Zpz_sc01129.1.g00160.1.am.mk Zpz_sc01130.1.g00050.1.am.mk Zpz_sc01131.1.g00060.1.sm.mkhc Zpz_sc01132.1.g00020.1.am.mk Zpz_sc01132.1.g00080.1.sm.mk Zpz_sc01132.1.g00140.1.am.mk Zpz_sc01133.1.g00050.1.am.mk
Zpz_sc01133.1.g00130.1.am.mk Zpz_sc01133.1.g00140.1.sm.mk Zpz_sc01133.1.g00160.1.sm.mkhc Zpz_sc01134.1.g00030.1.sm.mk Zpz_sc01134.1.g00060.1.am.mk Zpz_sc01134.1.g00090.1.am.mk Zpz_sc01134.1.g00170.1.es.mkhc Zpz_sc01134.1.g00200.1.sm.mkhc Zpz_sc01134.1.g00270.1.sm.mk Zpz_sc01134.1.g00280.1.sm.mk Zpz_sc01135.1.g00040.1.am.mk Zpz_sc01135.1.g00050.1.am.mk Zpz_sc01138.1.g00080.1.am.mk Zpz_sc01138.1.g00110.1.am.mk Zpz_sc01140.1.g00110.1.sm.mkhc Zpz_sc01141.1.g00020.1.am.mkhc Zpz_sc01141.1.g00130.1.am.mk Zpz_sc01141.1.g00140.1.am.mk Zpz_sc01142.1.g00050.1.sm.mkhc Zpz_sc01143.1.g00030.1.sm.mkhc Zpz_sc01143.1.g00120.1.sm.mkhc Zpz_sc01143.1.g00190.1.am.mk Zpz_sc01144.1.g00050.1.am.mk Zpz_sc01145.1.g00130.1.sm.mkhc Zpz_sc01145.1.g00220.1.sm.mkhc
Zpz_sc01146.1.g00100.1.am.mk Zpz_sc01146.1.g00220.1.am.mk Zpz_sc01146.1.g00260.1.sm.mk Zpz_sc01147.1.g00070.1.am.mk Zpz_sc01147.1.g00140.1.am.mkhc Zpz_sc01148.1.g00050.1.am.mk Zpz_sc01148.1.g00150.1.sm.mkhc Zpz_sc01148.1.g00170.1.sm.mk Zpz_sc01149.1.g00020.1.am.mkhc Zpz_sc01149.1.g00120.1.am.mk Zpz_sc01149.1.g00180.1.am.mk Zpz_sc01150.1.g00170.1.am.mk Zpz_sc01151.1.g00040.1.am.mk Zpz_sc01151.1.g00110.1.am.mk Zpz_sc01152.1.g00020.1.am.mk Zpz_sc01153.1.g00100.1.sm.mk Zpz_sc01154.1.g00040.1.sm.mkhc Zpz_sc01154.1.g00070.1.am.mk Zpz_sc01154.1.g00210.1.am.mk Zpz_sc01154.1.g00220.1.am.mk Zpz_sc01155.1.g00040.1.am.mk Zpz_sc01156.1.g00100.1.sm.mkhc Zpz_sc01156.1.g00140.1.am.mkhc Zpz_sc01156.1.g00160.1.sm.mk Zpz_sc01157.1.g00050.1.am.mk
Zpz_sc01157.1.g00060.1.sm.mk Zpz_sc01159.1.g00040.1.sm.mk Zpz_sc01159.1.g00070.1.sm.mkhc Zpz_sc01159.1.g00100.1.am.mk Zpz_sc01159.1.g00170.1.sm.mkhc Zpz_sc01160.1.g00070.1.am.mkhc Zpz_sc01160.1.g00080.1.am.mk Zpz_sc01160.1.g00230.1.sm.mkhc Zpz_sc01160.1.g00240.1.am.mk Zpz_sc01161.1.g00200.1.sm.mkhc Zpz_sc01162.1.g00040.1.sm.mk Zpz_sc01162.1.g00130.1.am.mk Zpz_sc01162.1.g00170.1.am.mk Zpz_sc01163.1.g00160.1.sm.mkhc Zpz_sc01164.1.g00140.1.am.mk Zpz_sc01164.1.g00200.1.sm.mk Zpz_sc01165.1.g00060.1.am.mk Zpz_sc01165.1.g00130.1.sm.mkhc Zpz_sc01166.1.g00030.1.am.mk Zpz_sc01166.1.g00060.1.sm.mk Zpz_sc01167.1.g00010.1.am.mk Zpz_sc01167.1.g00090.1.sm.mk Zpz_sc01168.1.g00070.1.sm.mk Zpz_sc01168.1.g00120.1.am.mk Zpz_sc01169.1.g00080.1.am.mkhc
Zpz_sc01170.1.g00140.1.am.mk Zpz_sc01170.1.g00180.1.am.mk Zpz_sc01170.1.g00190.1.sm.mkhc Zpz_sc01171.1.g00070.1.sm.mk Zpz_sc01172.1.g00030.1.sm.mk Zpz_sc01172.1.g00200.1.sm.mkhc Zpz_sc01174.1.g00030.1.sm.mkhc Zpz_sc01174.1.g00040.1.am.mk Zpz_sc01174.1.g00120.1.am.mk Zpz_sc01175.1.g00030.1.am.mk Zpz_sc01176.1.g00060.1.sm.mkhc Zpz_sc01176.1.g00170.1.sm.mk Zpz_sc01178.1.g00100.1.am.mk Zpz_sc01178.1.g00180.1.sm.mkhc Zpz_sc01178.1.g00200.1.am.mk Zpz_sc01178.1.g00230.1.am.mk Zpz_sc01179.1.g00020.1.am.mk Zpz_sc01179.1.g00080.1.am.mk Zpz_sc01179.1.g00100.1.sm.mkhc Zpz_sc01179.1.g00150.1.am.mkhc Zpz_sc01179.1.g00200.1.am.mk Zpz_sc01179.1.g00250.1.sm.mkhc Zpz_sc01180.1.g00010.1.am.mk Zpz_sc01180.1.g00050.1.am.mk Zpz_sc01180.1.g00060.1.sm.mk
Zpz_sc01182.1.g00090.1.sm.mkhc Zpz_sc01182.1.g00110.1.am.mk Zpz_sc01183.1.g00050.1.am.mk Zpz_sc01185.1.g00230.1.sm.mk Zpz_sc01185.1.g00240.1.sm.mkhc Zpz_sc01186.1.g00020.1.am.mk Zpz_sc01187.1.g00070.1.am.mkhc Zpz_sc01187.1.g00090.1.am.mk Zpz_sc01187.1.g00100.1.sm.mk Zpz_sc01188.1.g00060.1.sm.mk Zpz_sc01188.1.g00080.1.sm.mkhc Zpz_sc01188.1.g00150.1.am.mk Zpz_sc01188.1.g00160.1.am.mk Zpz_sc01189.1.g00020.1.am.mk Zpz_sc01189.1.g00030.1.am.mkhc Zpz_sc01189.1.g00040.1.sm.mkhc Zpz_sc01189.1.g00060.1.sm.mkhc Zpz_sc01189.1.g00090.1.am.mkhc Zpz_sc01190.1.g00080.1.am.mk Zpz_sc01190.1.g00090.1.am.mk Zpz_sc01190.1.g00180.1.am.mk Zpz_sc01190.1.g00200.1.sm.mkhc Zpz_sc01191.1.g00020.1.am.mk Zpz_sc01191.1.g00030.1.am.mk Zpz_sc01191.1.g00040.1.am.mk
Zpz_sc01192.1.g00030.1.sm.mkhc Zpz_sc01192.1.g00040.1.am.mk Zpz_sc01194.1.g00010.1.sm.mkhc Zpz_sc01194.1.g00160.1.am.mk Zpz_sc01194.1.g00170.1.sm.mk Zpz_sc01195.1.g00060.1.sm.mkhc Zpz_sc01196.1.g00150.1.sm.mk Zpz_sc01196.1.g00160.1.am.mk Zpz_sc01196.1.g00250.1.am.mk Zpz_sc01196.1.g00270.1.am.mk Zpz_sc01196.1.g00280.1.sm.mk Zpz_sc01197.1.g00010.1.am.mk Zpz_sc01197.1.g00030.1.sm.mkhc Zpz_sc01197.1.g00040.1.sm.mk Zpz_sc01197.1.g00100.1.sm.mkhc Zpz_sc01197.1.g00130.1.am.mk Zpz_sc01198.1.g00020.1.sm.mkhc Zpz_sc01198.1.g00150.1.am.mk Zpz_sc01198.1.g00170.1.sm.mkhc Zpz_sc01198.1.g00230.1.sm.mk Zpz_sc01200.1.g00030.1.am.mk Zpz_sc01200.1.g00060.1.sm.mk Zpz_sc01200.1.g00110.1.am.mk Zpz_sc01201.1.g00100.1.sm.mk Zpz_sc01202.1.g00190.1.sm.mkhc
Zpz_sc01202.1.g00280.1.am.mk Zpz_sc01203.1.g00050.1.am.mk Zpz_sc01203.1.g00100.1.sm.mkhc Zpz_sc01204.1.g00040.1.es.mkhc Zpz_sc01204.1.g00050.1.am.mk Zpz_sc01204.1.g00070.1.am.mk Zpz_sc01205.1.g00020.1.am.mk Zpz_sc01205.1.g00050.1.sm.mkhc Zpz_sc01205.1.g00160.1.am.mkhc Zpz_sc01205.1.g00220.1.am.mk Zpz_sc01207.1.g00070.1.am.mkhc Zpz_sc01207.1.g00170.1.am.mk Zpz_sc01208.1.g00060.1.am.mk Zpz_sc01210.1.g00010.1.am.mk Zpz_sc01210.1.g00020.1.sm.mk Zpz_sc01210.1.g00150.1.sm.mkhc Zpz_sc01211.1.g00110.1.sm.mk Zpz_sc01211.1.g00200.1.sm.mkhc Zpz_sc01212.1.g00120.1.am.mk Zpz_sc01213.1.g00040.1.am.mk Zpz_sc01213.1.g00120.1.am.mk Zpz_sc01213.1.g00160.1.sm.mkhc Zpz_sc01214.1.g00040.1.am.mk Zpz_sc01215.1.g00010.1.am.mk Zpz_sc01216.1.g00060.1.sm.mkhc
Zpz_sc01216.1.g00070.1.sm.mk Zpz_sc01216.1.g00150.1.am.mk Zpz_sc01216.1.g00180.1.sm.mkhc Zpz_sc01217.1.g00060.1.am.mk Zpz_sc01217.1.g00080.1.sm.mkhc Zpz_sc01217.1.g00090.1.am.mk Zpz_sc01218.1.g00060.1.am.mk Zpz_sc01218.1.g00190.1.am.mk Zpz_sc01220.1.g00040.1.am.mk Zpz_sc01220.1.g00190.1.sm.mk Zpz_sc01220.1.g00240.1.sm.mk Zpz_sc01221.1.g00240.1.sm.mk Zpz_sc01221.1.g00250.1.sm.mkhc Zpz_sc01222.1.g00010.1.sm.mkhc Zpz_sc01222.1.g00040.1.sm.mkhc Zpz_sc01222.1.g00080.1.sm.mk Zpz_sc01222.1.g00100.1.sm.mk Zpz_sc01223.1.g00050.1.am.mk Zpz_sc01223.1.g00080.1.sm.mkhc Zpz_sc01223.1.g00090.1.sm.mk Zpz_sc01223.1.g00130.1.sm.mkhc Zpz_sc01224.1.g00060.1.am.mk Zpz_sc01224.1.g00180.1.am.mk Zpz_sc01224.1.g00190.1.sm.mk Zpz_sc01224.1.g00220.1.sm.mk
Zpz_sc01225.1.g00080.1.sm.mkhc Zpz_sc01225.1.g00150.1.am.mk Zpz_sc01226.1.g00010.1.am.mk Zpz_sc01226.1.g00020.1.am.mk Zpz_sc01228.1.g00040.1.am.mk Zpz_sc01228.1.g00050.1.am.mk Zpz_sc01229.1.g00050.1.sm.mk Zpz_sc01229.1.g00110.1.am.mk Zpz_sc01229.1.g00140.1.am.mk Zpz_sc01230.1.g00020.1.am.mkhc Zpz_sc01231.1.g00020.1.sm.mk Zpz_sc01232.1.g00010.1.sm.mk Zpz_sc01232.1.g00100.1.am.mk Zpz_sc01232.1.g00110.1.am.mk Zpz_sc01232.1.g00160.1.am.mk Zpz_sc01233.1.g00030.1.sm.mk Zpz_sc01235.1.g00080.1.am.mk Zpz_sc01235.1.g00150.1.sm.mk Zpz_sc01236.1.g00050.1.sm.mk Zpz_sc01236.1.g00110.1.sm.mkhc Zpz_sc01236.1.g00120.1.sm.mkhc Zpz_sc01236.1.g00130.1.am.mk Zpz_sc01236.1.g00140.1.sm.mkhc Zpz_sc01236.1.g00180.1.sm.mk Zpz_sc01236.1.g00190.1.am.mk
Zpz_sc01238.1.g00070.1.sm.mk Zpz_sc01239.1.g00070.1.am.mkhc Zpz_sc01240.1.g00010.1.am.mk Zpz_sc01240.1.g00050.1.am.mk Zpz_sc01240.1.g00060.1.sm.mkhc Zpz_sc01241.1.g00130.1.sm.mkhc Zpz_sc01243.1.g00120.1.sm.mk Zpz_sc01243.1.g00150.1.am.mk Zpz_sc01245.1.g00160.1.am.mkhc Zpz_sc01245.1.g00230.1.sm.mkhc Zpz_sc01247.1.g00040.1.sm.mk Zpz_sc01248.1.g00150.1.am.mk Zpz_sc01249.1.g00120.1.am.mk Zpz_sc01249.1.g00130.1.am.mk Zpz_sc01251.1.g00010.1.am.mkhc Zpz_sc01251.1.g00090.1.am.mk Zpz_sc01251.1.g00150.1.am.mkhc Zpz_sc01251.1.g00160.1.am.mk Zpz_sc01252.1.g00070.1.sm.mkhc Zpz_sc01253.1.g00030.1.sm.mk Zpz_sc01253.1.g00070.1.sm.mk Zpz_sc01253.1.g00160.1.sm.mkhc Zpz_sc01253.1.g00170.1.am.mk Zpz_sc01254.1.g00130.1.sm.mk Zpz_sc01255.1.g00040.1.sm.mkhc
Zpz_sc01256.1.g00050.1.am.mk Zpz_sc01256.1.g00060.1.sm.mkhc Zpz_sc01256.1.g00070.1.sm.mkhc Zpz_sc01257.1.g00090.1.sm.mk Zpz_sc01257.1.g00100.1.am.mkhc Zpz_sc01257.1.g00170.1.sm.mkhc Zpz_sc01257.1.g00200.1.sm.mkhc Zpz_sc01258.1.g00090.1.sm.mk Zpz_sc01258.1.g00170.1.sm.mkhc Zpz_sc01259.1.g00040.1.am.mk Zpz_sc01260.1.g00140.1.sm.mkhc Zpz_sc01260.1.g00150.1.am.mk Zpz_sc01261.1.g00040.1.sm.mk Zpz_sc01264.1.g00130.1.am.mk Zpz_sc01264.1.g00150.1.sm.mk Zpz_sc01266.1.g00020.1.am.mk Zpz_sc01266.1.g00100.1.am.mk Zpz_sc01266.1.g00170.1.am.mk Zpz_sc01266.1.g00180.1.am.mk Zpz_sc01267.1.g00120.1.sm.mkhc Zpz_sc01269.1.g00010.1.am.mk Zpz_sc01270.1.g00020.1.sm.mk Zpz_sc01270.1.g00090.1.am.mk Zpz_sc01270.1.g00100.1.sm.mk Zpz_sc01271.1.g00040.1.am.mk
Zpz_sc01271.1.g00060.1.am.mkhc Zpz_sc01271.1.g00260.1.sm.mkhc Zpz_sc01273.1.g00010.1.am.mk Zpz_sc01273.1.g00100.1.am.mk Zpz_sc01274.1.g00010.1.am.mk Zpz_sc01275.1.g00050.1.am.mk Zpz_sc01275.1.g00150.1.am.mk Zpz_sc01275.1.g00210.1.am.mk Zpz_sc01276.1.g00040.1.sm.mkhc Zpz_sc01276.1.g00120.1.am.mk Zpz_sc01276.1.g00210.1.am.mk Zpz_sc01277.1.g00050.1.am.mkhc Zpz_sc01277.1.g00140.1.am.mk Zpz_sc01277.1.g00150.1.sm.mk Zpz_sc01277.1.g00160.1.am.mkhc Zpz_sc01277.1.g00240.1.am.mk Zpz_sc01278.1.g00030.1.sm.mkhc Zpz_sc01279.1.g00110.1.sm.mk Zpz_sc01280.1.g00150.1.am.mk Zpz_sc01280.1.g00170.1.am.mk Zpz_sc01281.1.g00080.1.sm.mkhc Zpz_sc01281.1.g00230.1.sm.mkhc Zpz_sc01282.1.g00220.1.am.mk Zpz_sc01283.1.g00030.1.sm.mk Zpz_sc01283.1.g00120.1.am.mkhc
Zpz_sc01284.1.g00030.1.am.mkhc Zpz_sc01285.1.g00040.1.sm.mk Zpz_sc01285.1.g00050.1.sm.mk Zpz_sc01285.1.g00070.1.sm.mk Zpz_sc01285.1.g00110.1.am.mk Zpz_sc01286.1.g00060.1.am.mkhc Zpz_sc01287.1.g00160.1.am.mk Zpz_sc01288.1.g00030.1.sm.mk Zpz_sc01288.1.g00050.1.am.mk Zpz_sc01288.1.g00080.1.sm.mk Zpz_sc01289.1.g00030.1.am.mk Zpz_sc01290.1.g00010.1.am.mk Zpz_sc01292.1.g00010.1.am.mk Zpz_sc01292.1.g00020.1.sm.mkhc Zpz_sc01292.1.g00140.1.sm.mkhc Zpz_sc01293.1.g00070.1.sm.mk Zpz_sc01294.1.g00040.1.sm.mkhc Zpz_sc01294.1.g00050.1.sm.mk Zpz_sc01296.1.g00120.1.sm.mk Zpz_sc01296.1.g00130.1.sm.mkhc Zpz_sc01297.1.g00190.1.sm.mk Zpz_sc01297.1.g00200.1.sm.mkhc Zpz_sc01298.1.g00080.1.am.mk Zpz_sc01298.1.g00090.1.am.mk Zpz_sc01299.1.g00080.1.sm.mk
Zpz_sc01301.1.g00070.1.sm.mk Zpz_sc01301.1.g00090.1.sm.mkhc Zpz_sc01301.1.g00150.1.am.mk Zpz_sc01301.1.g00170.1.am.mk Zpz_sc01303.1.g00050.1.am.mk Zpz_sc01305.1.g00010.1.sm.mk Zpz_sc01305.1.g00070.1.am.mkhc Zpz_sc01305.1.g00160.1.sm.mkhc Zpz_sc01305.1.g00260.1.am.mk Zpz_sc01306.1.g00080.1.sm.mkhc Zpz_sc01307.1.g00130.1.sm.mk Zpz_sc01308.1.g00020.1.sm.mkhc Zpz_sc01308.1.g00060.1.sm.mk Zpz_sc01309.1.g00040.1.sm.mk Zpz_sc01309.1.g00060.1.sm.mkhc Zpz_sc01309.1.g00090.1.sm.mkhc Zpz_sc01309.1.g00160.1.sm.mk Zpz_sc01310.1.g00110.1.am.mkhc Zpz_sc01310.1.g00120.1.sm.mkhc Zpz_sc01311.1.g00020.1.am.mk Zpz_sc01311.1.g00040.1.am.mk Zpz_sc01311.1.g00050.1.am.mk Zpz_sc01311.1.g00080.1.sm.mkhc Zpz_sc01311.1.g00090.1.am.mk Zpz_sc01313.1.g00050.1.sm.mkhc
Zpz_sc01313.1.g00090.1.am.mk Zpz_sc01313.1.g00110.1.am.mk Zpz_sc01314.1.g00040.1.sm.mkhc Zpz_sc01314.1.g00160.1.am.mk Zpz_sc01314.1.g00170.1.sm.mkhc Zpz_sc01315.1.g00040.1.am.mk Zpz_sc01315.1.g00070.1.sm.mk Zpz_sc01315.1.g00170.1.am.mk Zpz_sc01317.1.g00020.1.sm.mkhc Zpz_sc01317.1.g00140.1.am.mk Zpz_sc01318.1.g00080.1.sm.mk Zpz_sc01321.1.g00050.1.sm.mk Zpz_sc01321.1.g00070.1.sm.mk Zpz_sc01323.1.g00190.1.sm.mk Zpz_sc01324.1.g00090.1.am.mk Zpz_sc01324.1.g00130.1.sm.mk Zpz_sc01325.1.g00040.1.sm.mkhc Zpz_sc01325.1.g00130.1.sm.mk Zpz_sc01325.1.g00200.1.am.mk Zpz_sc01326.1.g00070.1.am.mk Zpz_sc01327.1.g00140.1.am.mk Zpz_sc01328.1.g00110.1.am.mk Zpz_sc01330.1.g00010.1.am.mk Zpz_sc01330.1.g00150.1.am.mk Zpz_sc01331.1.g00030.1.am.mk
Zpz_sc01331.1.g00040.1.sm.mkhc Zpz_sc01331.1.g00100.1.sm.mk Zpz_sc01333.1.g00080.1.sm.mk Zpz_sc01333.1.g00100.1.sm.mk Zpz_sc01333.1.g00150.1.am.mk Zpz_sc01334.1.g00110.1.sm.mkhc Zpz_sc01335.1.g00120.1.sm.mkhc Zpz_sc01336.1.g00010.1.am.mk Zpz_sc01336.1.g00040.1.am.mkhc Zpz_sc01336.1.g00100.1.am.mk Zpz_sc01336.1.g00140.1.am.mkhc Zpz_sc01337.1.g00110.1.am.mk Zpz_sc01337.1.g00120.1.am.mk Zpz_sc01338.1.g00010.1.am.mk Zpz_sc01338.1.g00020.1.am.mkhc Zpz_sc01338.1.g00050.1.am.mk Zpz_sc01339.1.g00070.1.am.mk Zpz_sc01340.1.g00010.1.am.mk Zpz_sc01341.1.g00010.1.sm.mkhc Zpz_sc01341.1.g00030.1.am.mk Zpz_sc01341.1.g00040.1.am.mk Zpz_sc01341.1.g00110.1.am.mk Zpz_sc01343.1.g00090.1.am.mk Zpz_sc01345.1.g00070.1.sm.mk Zpz_sc01346.1.g00150.1.sm.mkhc
Zpz_sc01348.1.g00010.1.am.mk Zpz_sc01349.1.g00050.1.am.mk Zpz_sc01350.1.g00230.1.sm.mk Zpz_sc01350.1.g00240.1.sm.mk Zpz_sc01351.1.g00010.1.sm.mk Zpz_sc01351.1.g00030.1.am.mk Zpz_sc01352.1.g00020.1.am.mk Zpz_sc01352.1.g00050.1.sm.mkhc Zpz_sc01352.1.g00090.1.sm.mk Zpz_sc01355.1.g00070.1.am.mk Zpz_sc01357.1.g00110.1.am.mk Zpz_sc01360.1.g00090.1.am.mkhc Zpz_sc01360.1.g00160.1.am.mk Zpz_sc01360.1.g00190.1.sm.mkhc Zpz_sc01365.1.g00010.1.am.mk Zpz_sc01365.1.g00020.1.sm.mk Zpz_sc01365.1.g00050.1.sm.mk Zpz_sc01367.1.g00040.1.sm.mk Zpz_sc01367.1.g00090.1.am.mk Zpz_sc01368.1.g00020.1.am.mk Zpz_sc01368.1.g00070.1.am.mk Zpz_sc01369.1.g00150.1.sm.mk Zpz_sc01369.1.g00170.1.sm.mkhc Zpz_sc01370.1.g00160.1.sm.mk Zpz_sc01371.1.g00090.1.am.mk
Zpz_sc01372.1.g00020.1.am.mk Zpz_sc01372.1.g00030.1.am.mk Zpz_sc01372.1.g00040.1.am.mk Zpz_sc01372.1.g00150.1.sm.mkhc Zpz_sc01373.1.g00070.1.am.mk Zpz_sc01373.1.g00090.1.sm.mkhc Zpz_sc01373.1.g00210.1.sm.mkhc Zpz_sc01373.1.g00220.1.sm.mk Zpz_sc01373.1.g00230.1.am.mk Zpz_sc01373.1.g00240.1.am.mk Zpz_sc01374.1.g00020.1.am.mk Zpz_sc01374.1.g00040.1.sm.mkhc Zpz_sc01375.1.g00010.1.am.mk Zpz_sc01375.1.g00020.1.sm.mkhc Zpz_sc01375.1.g00060.1.sm.mkhc Zpz_sc01377.1.g00050.1.sm.mk Zpz_sc01377.1.g00070.1.am.mk Zpz_sc01378.1.g00070.1.sm.mk Zpz_sc01378.1.g00080.1.am.mk Zpz_sc01382.1.g00180.1.am.mk Zpz_sc01383.1.g00030.1.am.mk Zpz_sc01383.1.g00130.1.am.mk Zpz_sc01384.1.g00080.1.sm.mkhc Zpz_sc01385.1.g00110.1.am.mk Zpz_sc01388.1.g00070.1.am.mk
Zpz_sc01388.1.g00080.1.sm.mkhc Zpz_sc01389.1.g00060.1.sm.mk Zpz_sc01392.1.g00020.1.sm.mkhc Zpz_sc01392.1.g00040.1.sm.mk Zpz_sc01394.1.g00060.1.sm.mk Zpz_sc01394.1.g00070.1.sm.mkhc Zpz_sc01396.1.g00110.1.am.mk Zpz_sc01397.1.g00010.1.am.mk Zpz_sc01397.1.g00120.1.sm.mkhc Zpz_sc01397.1.g00130.1.sm.mkhc Zpz_sc01397.1.g00180.1.sm.mkhc Zpz_sc01397.1.g00190.1.sm.mk Zpz_sc01398.1.g00040.1.am.mk Zpz_sc01398.1.g00060.1.sm.mkhc Zpz_sc01400.1.g00020.1.am.mk Zpz_sc01400.1.g00060.1.sm.mk Zpz_sc01400.1.g00070.1.am.mk Zpz_sc01401.1.g00020.1.am.mkhc Zpz_sc01401.1.g00070.1.sm.mkhc Zpz_sc01401.1.g00120.1.am.mk Zpz_sc01401.1.g00130.1.sm.mkhc Zpz_sc01401.1.g00180.1.sm.mkhc Zpz_sc01402.1.g00140.1.sm.mkhc Zpz_sc01402.1.g00150.1.am.mk Zpz_sc01402.1.g00180.1.am.mk
Zpz_sc01403.1.g00080.1.sm.mkhc Zpz_sc01403.1.g00090.1.sm.mk Zpz_sc01405.1.g00050.1.am.mk Zpz_sc01405.1.g00110.1.am.mk Zpz_sc01406.1.g00030.1.sm.mk Zpz_sc01407.1.g00060.1.am.mk Zpz_sc01408.1.g00120.1.sm.mk Zpz_sc01409.1.g00030.1.sm.mkhc Zpz_sc01410.1.g00030.1.sm.mk Zpz_sc01410.1.g00040.1.am.mk Zpz_sc01411.1.g00170.1.sm.mk Zpz_sc01411.1.g00180.1.am.mk Zpz_sc01412.1.g00020.1.sm.mk Zpz_sc01412.1.g00080.1.am.mk Zpz_sc01413.1.g00070.1.am.mk Zpz_sc01413.1.g00090.1.am.mk Zpz_sc01413.1.g00160.1.sm.mkhc Zpz_sc01413.1.g00170.1.sm.mkhc Zpz_sc01414.1.g00080.1.am.mk Zpz_sc01414.1.g00090.1.am.mk Zpz_sc01414.1.g00100.1.am.mk Zpz_sc01414.1.g00110.1.sm.mkhc Zpz_sc01415.1.g00090.1.am.mk Zpz_sc01417.1.g00020.1.sm.mkhc Zpz_sc01418.1.g00050.1.sm.mkhc
Zpz_sc01419.1.g00160.1.sm.mkhc Zpz_sc01421.1.g00130.1.am.mk Zpz_sc01422.1.g00060.1.am.mk Zpz_sc01422.1.g00180.1.sm.mk Zpz_sc01422.1.g00190.1.sm.mkhc Zpz_sc01423.1.g00040.1.am.mk Zpz_sc01424.1.g00080.1.am.mk Zpz_sc01425.1.g00100.1.sm.mk Zpz_sc01425.1.g00200.1.am.mk Zpz_sc01426.1.g00030.1.am.mk Zpz_sc01427.1.g00040.1.am.mk Zpz_sc01427.1.g00080.1.am.mkhc Zpz_sc01427.1.g00180.1.sm.mk Zpz_sc01428.1.g00010.1.sm.mk Zpz_sc01428.1.g00060.1.am.mk Zpz_sc01429.1.g00050.1.am.mkhc Zpz_sc01430.1.g00120.1.am.mk Zpz_sc01430.1.g00130.1.sm.mkhc Zpz_sc01430.1.g00150.1.sm.mkhc Zpz_sc01432.1.g00010.1.sm.mk Zpz_sc01432.1.g00140.1.sm.mkhc Zpz_sc01434.1.g00070.1.sm.mkhc Zpz_sc01434.1.g00100.1.sm.mkhc Zpz_sc01435.1.g00030.1.sm.mkhc Zpz_sc01435.1.g00100.1.sm.mkhc
Zpz_sc01436.1.g00020.1.sm.mkhc Zpz_sc01438.1.g00080.1.am.mkhc Zpz_sc01438.1.g00100.1.am.mk Zpz_sc01438.1.g00120.1.sm.mk Zpz_sc01439.1.g00100.1.sm.mk Zpz_sc01439.1.g00150.1.am.mk Zpz_sc01440.1.g00040.1.sm.mkhc Zpz_sc01440.1.g00170.1.sm.mk Zpz_sc01442.1.g00010.1.sm.mkhc Zpz_sc01442.1.g00030.1.sm.mkhc Zpz_sc01442.1.g00060.1.am.mk Zpz_sc01443.1.g00040.1.sm.mk Zpz_sc01443.1.g00060.1.sm.mk Zpz_sc01443.1.g00160.1.sm.mk Zpz_sc01445.1.g00110.1.sm.mk Zpz_sc01446.1.g00080.1.am.mk Zpz_sc01446.1.g00100.1.sm.mkhc Zpz_sc01446.1.g00140.1.sm.mk Zpz_sc01447.1.g00040.1.am.mk Zpz_sc01447.1.g00090.1.am.mk Zpz_sc01451.1.g00040.1.es.mkhc Zpz_sc01452.1.g00020.1.am.mk Zpz_sc01453.1.g00130.1.sm.mk Zpz_sc01454.1.g00090.1.sm.mkhc Zpz_sc01454.1.g00100.1.am.mkhc
